Clusters of the STRING functional association network
Organism: Brenneria goodwinii
Each line gives the genes, then the name.

phoR, CPR13943.1, CPR13992.1, CPR14130.1, CPR14131.1, CPR14132.1, CPR14197.1, CPR14198.1, CPR14340.1, CPR14341.1, CPR14556.1, CPR14557.1, CPR14807.1, cpxA, CPR15180.1, ompR, envZ, CPR16880.1, CPR17398.1, CPR20559.1, CPR20561.1, SirA, CPR21504.1, CPR21506.1 -> Two-component regulatory system, and Stress response to metal ion
CPR14130.1, CPR14131.1, CPR14132.1, CPR14197.1, CPR14198.1, CPR14340.1, CPR14341.1, CPR14556.1, CPR14557.1, CPR14807.1, CPR16880.1, CPR17398.1, CPR20559.1, CPR20561.1, SirA, CPR21504.1, CPR21506.1 -> Two-component regulatory system
htpG, CPR16416.1, CPR17322.1, srmB, CPR18161.1, CPR18204.1 -> Mixed, incl. Peptidyl-proline modification, and Peptidyl-prolyl cis-trans isomerase, FKBP-type, N-terminal
CPR14807.1, CPR16880.1, CPR17398.1, CPR20559.1, CPR20561.1, SirA -> PAS fold-4, and Helix_turn_helix, Lux Regulon
CPR14130.1, CPR14131.1, CPR14132.1, CPR14340.1, CPR14341.1, CPR14556.1, CPR14557.1 -> Two-component regulatory system
CPR13836.1, CPR13837.1, CPR14258.1, CPR14259.1, CPR14866.1, CPR17288.1, CPR17290.1, CPR17845.1, CPR17849.1, CPR20059.1, CPR21522.1 -> RNA polymerase sigma factor 54 interaction domain, and DNA-binding transcription activator activity
CPR14258.1, CPR14259.1, CPR14866.1, CPR17845.1, CPR17849.1 -> DNA-binding transcription activator activity, and RNA polymerase sigma factor 54 interaction domain
CPR13957.1, CPR13958.1, CPR13959.1, CPR13960.1, CPR13961.1, CPR20057.1 -> Mixed, incl. PPM-type phosphatase-like domain superfamily, and Serine aminopeptidase, S33
PspF, CPR19870.1, pspB, CPR19874.1, CPR19876.1, CPR19878.1, CPR19880.1, CPR19882.1 -> Mixed, incl. Response to virus, and Sigma-54 interaction domain, ATP-binding site 2
CPR14322.1, CPR14323.1, CPR14324.1, CPR14325.1, CPR14326.1, CPR14327.1, CPR14328.1, CPR14329.1, CPR14330.1, CPR14331.1, CPR14332.1, CPR14333.1, CPR14334.1, CPR14335.1, CPR14336.1, CPR14337.1, CPR14338.1, CPR14339.1, CPR17804.1, CPR17805.1, CPR17807.1, CPR17808.1, CPR17810.1, CPR17812.1, CPR17814.1, CPR17816.1, CPR17817.1, CPR17819.1, CPR17821.1, CPR17823.1, CPR17825.1 -> Mixed, incl. Negative regulation by symbiont of host apoptotic process, and Type II secretion system (T2SS), protein F
CPR14328.1, CPR14329.1, CPR14330.1, CPR14331.1, CPR14332.1, CPR14333.1, CPR14334.1, CPR14335.1, CPR14336.1, CPR14337.1, CPR14338.1, CPR14339.1, CPR17804.1, CPR17805.1, CPR17807.1, CPR17808.1, CPR17810.1, CPR17812.1, CPR17814.1, CPR17816.1, CPR17817.1, CPR17819.1, CPR17821.1, CPR17823.1, CPR17825.1 -> Mixed, incl. Negative regulation by symbiont of host apoptotic process, and Type II secretion system (T2SS), protein F
CPR17807.1, CPR17808.1, CPR17810.1, CPR17812.1, CPR17814.1, CPR17816.1, CPR17817.1, CPR17819.1, CPR17821.1, CPR17823.1, CPR17825.1 -> Mixed, incl. Negative regulation by symbiont of host apoptotic process, and Type II secretion system (T2SS), protein F
obgE, CPR14875.1, engB, CPR16949.1, rlmB, truD, CPR17495.1, RluD, mnmC, CPR19340.1 -> Mixed, incl. Pseudouridine synthase, RluA-like, conserved site, and 50S ribosomal protein L30e-like
CPR17807.1, CPR17808.1, CPR17812.1, CPR17814.1, CPR17816.1, CPR17817.1 -> Mixed, incl. Type II secretion system (T2SS), protein F, and AAA domain
engB, rlmB, truD, CPR17495.1, CPR19340.1 -> 50S ribosomal protein L30e-like, and Pseudouridine synthase, RluC/RluD
CPR14328.1, CPR14329.1, CPR14330.1, CPR14331.1, CPR14332.1, CPR14333.1, CPR14334.1, CPR14336.1, CPR14337.1, CPR14338.1, CPR14339.1 -> Mixed, incl. Type II secretion system (T2SS), protein F, and Negative regulation by symbiont of host apoptotic process
CPR14331.1, CPR14332.1, CPR14333.1, CPR14334.1, CPR14336.1 -> Type II secretion system (T2SS), protein F, and Pilus formation protein, N-terminal
CPR14322.1, CPR14323.1, CPR14324.1, CPR14325.1, CPR14326.1, CPR14327.1 -> HlyD family secretion protein, and Lactonase, 7-bladed beta propeller
recD, recB, CPR14040.1, recC, CPR14042.1, CPR14043.1, CPR14044.1, CPR14045.1, lgt, rppH, CPR14050.1, CPR14051.1, CPR14053.1, CPR15918.1, CPR16030.1, CPR16316.1, CPR16373.1, CPR16376.1, CPR16378.1, CPR16379.1, HofQ, CPR16530.1, CPR17074.1, CPR17076.1, CPR17078.1, CPR17248.1, CPR19342.1, CPR19640.1, CPR19675.1, CPR19677.1, CPR19678.1, CPR19680.1, CPR19682.1, CPR19684.1, CPR19686.1, CPR19688.1, CPR19689.1, CPR19691.1, CPR19693.1, CPR19695.1, CPR19697.1, CPR20799.1 -> Mixed, incl. Protein transport across the cell outer membrane, and Double-strand break repair
CPR15918.1, CPR16030.1, CPR16316.1, CPR16373.1, CPR16376.1, CPR16378.1, CPR16379.1, HofQ, CPR16530.1, CPR17074.1, CPR17076.1, CPR17078.1, CPR17248.1, CPR19342.1, CPR19640.1, CPR19675.1, CPR19677.1, CPR19678.1, CPR19680.1, CPR19682.1, CPR19684.1, CPR19686.1, CPR19688.1, CPR19689.1, CPR19691.1, CPR19693.1, CPR19695.1, CPR19697.1, CPR20799.1 -> Mixed, incl. Protein transport across the cell outer membrane, and Peptidase A24A, N-terminal
CPR16373.1, CPR16376.1, CPR16378.1, CPR16379.1, HofQ, CPR17074.1, CPR17076.1, CPR17078.1, CPR17248.1, CPR19640.1, CPR19675.1, CPR19677.1, CPR19678.1, CPR19680.1, CPR19682.1, CPR19684.1, CPR19686.1, CPR19688.1, CPR19689.1, CPR19691.1, CPR19693.1, CPR19695.1, CPR19697.1 -> Protein transport across the cell outer membrane, and Peptidase A24A, N-terminal
CPR17074.1, CPR17076.1, CPR17078.1, CPR17248.1, CPR19640.1, CPR19675.1, CPR19677.1, CPR19678.1, CPR19680.1, CPR19682.1, CPR19684.1, CPR19686.1, CPR19688.1, CPR19689.1, CPR19691.1, CPR19693.1, CPR19695.1, CPR19697.1 -> Protein transport across the cell outer membrane, and Peptidase A24A, N-terminal
CPR19675.1, CPR19677.1, CPR19682.1, CPR19684.1, CPR19686.1, CPR19688.1, CPR19689.1, CPR19691.1, CPR19693.1, CPR19695.1 -> Protein transport across the cell outer membrane
CPR19682.1, CPR19684.1, CPR19686.1, CPR19688.1, CPR19689.1 -> Pilin-like
CPR17074.1, CPR17076.1, CPR17078.1, CPR17248.1, CPR19640.1 -> Type II/IV secretion system protein, and GspF/PilC family
CPR16373.1, CPR16376.1, CPR16378.1, CPR16379.1, HofQ -> Mixed, incl. Type IV pilus-dependent motility, and NolW-like
CPR15918.1, CPR16030.1, CPR16316.1, CPR16530.1, CPR19342.1, CPR20799.1 -> Mixed, incl. Horizontal gene transfer, and MPN domain
recD, recB, CPR14040.1, recC, CPR14042.1, CPR14043.1, CPR14044.1, CPR14045.1, lgt, rppH, CPR14050.1, CPR14051.1, CPR14053.1 -> Mixed, incl. Double-strand break repair, and Prokaryotic N-terminal methylation site
recD, recB, CPR14040.1, recC, CPR14042.1, CPR14043.1, CPR14044.1, CPR14045.1 -> Double-strand break repair, and Prokaryotic N-terminal methylation site
lgt, rppH, CPR14050.1, CPR14051.1, CPR14053.1 -> Mixed, incl. Lipoprotein metabolic process, and NUDIX hydrolase
KdpF, kdpA, kdpB, kdpC, CPR13718.1, CPR13719.1, CPR13720.1, CPR13860.1, CPR13938.1, CPR14233.1, CPR14234.1, CPR14429.1, CPR14430.1, CPR14431.1, CPR14432.1, CPR14621.1, CPR14770.1, CPR14808.1, CPR14915.1, CPR15204.1, CPR15206.1, kup, CPR15983.1, CPR16020.1, kefG, kefB, mscL, TrkA, CPR16540.1, CPR16542.1, CPR17153.1, CPR17703.1, CPR18070.1, CPR18128.1, CPR18130.1, CPR18181.1, CPR18361.1, CPR18391.1, CPR18470.1, CPR18471.1, CPR18472.1, CPR18474.1, CPR19221.1, CPR19304.1, CPR19312.1, CPR19314.1, CPR19568.1, CPR19947.1, CPR19948.1, CPR19972.1, CPR20114.1, CPR20115.1, CPR20258.1, CPR20634.1, CPR20635.1, CPR20813.1 -> Mixed, incl. Potassium ion transport, and Peptidase U32
KdpF, kdpA, kdpB, kdpC, CPR13718.1, CPR13719.1, CPR13720.1, CPR13860.1, CPR13938.1, CPR14233.1, CPR14234.1, CPR14621.1, CPR14770.1, CPR15204.1, CPR15206.1, kup, CPR16020.1, kefG, kefB, mscL, TrkA, CPR17153.1, CPR18128.1, CPR18130.1, CPR18361.1, CPR19221.1, CPR19312.1, CPR19314.1, CPR19568.1, CPR19948.1, CPR19972.1, CPR20634.1, CPR20635.1, CPR20813.1 -> Mixed, incl. Potassium ion transport, and 4-oxalocrotonate tautomerase
KdpF, kdpA, kdpB, kdpC, CPR13718.1, CPR13719.1, CPR13720.1, CPR13860.1, CPR13938.1, CPR14621.1, CPR14770.1, kup, CPR16020.1, kefG, kefB, mscL, TrkA, CPR18128.1, CPR18130.1, CPR19221.1, CPR19568.1, CPR19972.1, CPR20634.1, CPR20635.1, CPR20813.1 -> Mixed, incl. Potassium ion transport, and Ion channel
KdpF, kdpA, kdpB, kdpC, CPR13718.1, CPR13719.1, CPR13720.1, CPR13860.1, CPR13938.1, CPR14621.1, CPR14770.1, kup, CPR16020.1, kefG, kefB, mscL, TrkA, CPR19568.1, CPR20813.1 -> Mixed, incl. Potassium ion transmembrane transport, and NADPH dehydrogenase (quinone) activity
CPR13860.1, CPR13938.1, CPR14621.1, CPR14770.1, kup, CPR16020.1, kefG, kefB, mscL, TrkA, CPR19568.1, CPR20813.1 -> Potassium ion transport, and Mechanosensitive ion channel activity
CPR13938.1, kup, CPR16020.1, mscL, TrkA -> Potassium transport, and Mechanosensitive ion channel activity
KdpF, kdpA, kdpB, kdpC, CPR13718.1, CPR13719.1 -> P-type potassium transmembrane transporter activity, and Ion channel
CPR18128.1, CPR18130.1, CPR19221.1, CPR19972.1, CPR20634.1, CPR20635.1 -> Mixed, incl. Acid phosphatase, class A, bacterial, and Magnesium ion transport
CPR14233.1, CPR14234.1, CPR15204.1, CPR15206.1, CPR17153.1, CPR18361.1, CPR19948.1 -> Mixed, incl. 4-oxalocrotonate tautomerase, and Anion:anion antiporter activity
CPR14429.1, CPR14430.1, CPR14431.1, CPR14432.1, CPR14808.1, CPR14915.1, CPR15983.1, CPR16540.1, CPR16542.1, CPR17703.1, CPR18070.1, CPR18181.1, CPR18391.1, CPR18470.1, CPR18471.1, CPR18472.1, CPR18474.1, CPR19304.1, CPR19947.1, CPR20114.1, CPR20115.1, CPR20258.1 -> Mixed, incl. Peptidase U32, and Carbonate dehydratase activity
